# Arabinogalactan biosynthesis - Mycobacterium - Microbacterium caowuchunii
KEGG pathway mcaw00572
Organism: Microbacterium caowuchunii (Prokaryotes > Bacteria > Actinomycetota > Microbacterium)
Genes are placed on KEGG's reference pathway by orthology. The organism may not use every step.
Class: Metabolism > Glycan biosynthesis and metabolism

[Galactofuranan biosynthesis, decaprenyl phosphate + UDP-GlcNAc (+ dTDP-Rha/UDP-Galf) => GL-5 (module M00888, partly present)]
1. Decaprenol phosphate + UDP-N-acetyl-D-glucosamine => GlcNAc-pyrophosphoryldecaprenol. UDP-N-acetyl-D-glucosamine + Decaprenol phosphate <=> UMP + GlcNAc-pyrophosphoryldecaprenol (R12075, EC 2.7.8.35). Catalysed by UDP-GlcNAc:undecaprenyl-phosphate/decaprenyl-phosphate GlcNAc-1-phosphate transferase: F6J84_10685.
2. GlcNAc-pyrophosphoryldecaprenol + dTDP-L-rhamnose => Rhamnosyl-N-acetyl-glucosaminyl-decaprenyl diphosphate. Reaction R12077. No gene is listed for this step.
3. Rhamnosyl-N-acetyl-glucosaminyl-decaprenyl diphosphate + UDP-alpha-D-galactofuranose => Glycolipid 3. UDP-alpha-D-galactofuranose + Rhamnosyl-N-acetyl-glucosaminyl-decaprenyl diphosphate <=> UDP + Glycolipid 3 (R12078, EC 2.4.1.287). Catalysed by rhamnopyranosyl-N-acetylglucosaminyl-diphospho-decaprenol beta-1,3/1,4-galactofuranosyltransferase: F6J84_11210.
4. Glycolipid 3 => Glycolipid 4. UDP-alpha-D-galactofuranose + Glycolipid 3 <=> UDP + Glycolipid 4 (R12079, EC 2.4.1.287). Catalysed by rhamnopyranosyl-N-acetylglucosaminyl-diphospho-decaprenol beta-1,3/1,4-galactofuranosyltransferase: F6J84_11210.
5. Glycolipid 4 => Glycolipid 5. Reaction R12080. No gene is listed for this step.
